L-leucine biosynthesis in Methyloglobulus morosus KoM1

Class: Amino-acid biosynthesis. Proteins placed by automatic annotation (unreviewed entries).

Sub-pathway: L-leucine from 3-methyl-2-oxobutanoate
Step 1 of 4: 2-isopropylmalate synthase (EC 2.3.3.13). Genes: leuA (MGMO_53c00530, V5BXN8)
  3-methyl-2-oxobutanoate + acetyl-CoA + H2O = (2S)-2-isopropylmalate + CoA + H(+) [RHEA:21524]
Step 2 of 4: 3-isopropylmalate dehydratase (EC 4.2.1.33). Genes: leuD (MGMO_137c00140, V5B7T6), leuC (MGMO_137c00130, V5BNC1)
  (2R,3S)-3-isopropylmalate = (2S)-2-isopropylmalate [RHEA:32287]
Step 3 of 4: 3-isopropylmalate dehydrogenase (EC 1.1.1.85). Genes: leuB (MGMO_40c00040, V5E0B5)
  (2R,3S)-3-isopropylmalate + NAD(+) = 4-methyl-2-oxopentanoate + CO2 + NADH [RHEA:32271]
Step 4 of 4: branched-chain-amino-acid transaminase (EC 2.6.1.42). Genes: ilvE (MGMO_61c00400, V5BWU7)
  L-isoleucine + 2-oxoglutarate = (S)-3-methyl-2-oxopentanoate + L-glutamate [RHEA:24801]
  L-valine + 2-oxoglutarate = 3-methyl-2-oxobutanoate + L-glutamate [RHEA:24813]
  L-leucine + 2-oxoglutarate = 4-methyl-2-oxopentanoate + L-glutamate [RHEA:18321]

Not placed at a step:
Other members. Genes: leuA (MGMO_80c00120, V5DXC1)
